MapMan bin: Protein homeostasis > ubiquitin-proteasome system > ubiquitin-fold protein conjugation > ubiquitin conjugation (ubiquitylation) > polyubiquitination > Ubc13-Uev1 conjugating E2 complex
Species: Davidia involucrata
Database: MapMan bin assignment (PLAZA 5.0)
Identifier: 19.2.2.1.5.1
Parent bin: Protein homeostasis > ubiquitin-proteasome system > ubiquitin-fold protein conjugation > ubiquitin conjugation (ubiquitylation) > polyubiquitination
Child terms with annotated genes: Protein homeostasis > ubiquitin-proteasome system > ubiquitin-fold protein conjugation > ubiquitin conjugation (ubiquitylation) > polyubiquitination > Ubc13-Uev1 conjugating E2 complex > component Ubc13 (5); Protein homeostasis > ubiquitin-proteasome system > ubiquitin-fold protein conjugation > ubiquitin conjugation (ubiquitylation) > polyubiquitination > Ubc13-Uev1 conjugating E2 complex > component Uev1 (5)

Protein homeostasis > ubiquitin-proteasome system > ubiquitin-fold protein conjugation > ubiquitin conjugation (ubiquitylation) > polyubiquitination > Ubc13-Uev1 conjugating E2 complex > component Ubc13 (5):
- Dinv32874
- Dinv03612
- Dinv37189
- Dinv25998
- Dinv31443

Protein homeostasis > ubiquitin-proteasome system > ubiquitin-fold protein conjugation > ubiquitin conjugation (ubiquitylation) > polyubiquitination > Ubc13-Uev1 conjugating E2 complex > component Uev1 (5):
- Dinv31740
- Dinv22796
- Dinv28082
- Dinv12319
- Dinv18656
